Cellular respiration > oxidative phosphorylation > alternative NAD(P)H dehydrogenase activities > type-II NAD(P)H dehydrogenase activities
Spirodela polyrhiza, MapMan bin assignment (PLAZA 5.0)

Identifier: 2.4.2.1
Parent bin: Cellular respiration > oxidative phosphorylation > alternative NAD(P)H dehydrogenase activities
Child terms with annotated genes: Cellular respiration > oxidative phosphorylation > alternative NAD(P)H dehydrogenase activities > type-II NAD(P)H dehydrogenase activities > NAD(P)H dehydrogenase (NDA) (2); Cellular respiration > oxidative phosphorylation > alternative NAD(P)H dehydrogenase activities > type-II NAD(P)H dehydrogenase activities > NAD(P)H dehydrogenase (NDB) (1); Cellular respiration > oxidative phosphorylation > alternative NAD(P)H dehydrogenase activities > type-II NAD(P)H dehydrogenase activities > NAD(P)H dehydrogenase (NDC) (1)

Cellular respiration > oxidative phosphorylation > alternative NAD(P)H dehydrogenase activities > type-II NAD(P)H dehydrogenase activities > NAD(P)H dehydrogenase (NDA) (2):
Spipo8G0015600, Spipo23G0036300

Cellular respiration > oxidative phosphorylation > alternative NAD(P)H dehydrogenase activities > type-II NAD(P)H dehydrogenase activities > NAD(P)H dehydrogenase (NDB) (1):
Spipo0G0067000

Cellular respiration > oxidative phosphorylation > alternative NAD(P)H dehydrogenase activities > type-II NAD(P)H dehydrogenase activities > NAD(P)H dehydrogenase (NDC) (1):
Spipo7G0023000
